Organism: Breoghania corrubedonensis. Proteins placed by automatic annotation (unreviewed entries).

Sub-pathway: sulfite from sulfate
Step 1 of 3: sulfate adenylyltransferase (EC 2.7.7.4); adenylyl-sulfate kinase (EC 2.7.1.25). Genes: cysC (C8N35_1011615, A0A2T5VII4)
  sulfate + ATP + H(+) = adenosine 5'-phosphosulfate + diphosphate [RHEA:18133]
  adenosine 5'-phosphosulfate + ATP = 3'-phosphoadenylyl sulfate + ADP + H(+) [RHEA:24152]

Pathway: hydrogen sulfide biosynthesis (sulfur metabolism) in Breoghania corrubedonensis.
